One subsystem of AGORA2 Succinivibrio dextrinosolvens H5, a genome-scale metabolic model of Succinivibrio dextrinosolvens H5, version 2.01: 8 reactions and 16 genes.

- L-alanine ⇌ D-alanine in the cytosol. Alanine Racemase (EC 5.1.1.1), encoded by g.244674.CDS.834 or (g.244674.CDS.42 or g.244674.CDS.1653 or g.244674.CDS.546). Rhea 20252; KEGG R00401; MetaNetX MNXR95693.
- 2 D-alanine + ATP → ADP + D-Alanyl-D-alanine + H+ + phosphate in the cytosol. D-alanine--D-alanine ligase (EC 6.3.2.4), no gene assigned. MetaNetX MNXR614.
- N(omega)-(L-Arginino)succinate ⇌ L-arginine + Fumarate in the cytosol. Argininosuccinate Lyase (EC 4.3.2.1), encoded by g.244674.CDS.1456 or g.244674.CDS.737. Rhea 24023; KEGG R01086; MetaNetX MNXR95948.
- L-aspartate + ATP + L-citrulline → AMP + N(omega)-(L-Arginino)succinate + H+ + Diphosphate in the cytosol. Argininosuccinate Synthase (EC 6.3.4.5), encoded by g.244674.CDS.1786. Rhea 10935; KEGG R01954; MetaNetX MNXR95949.
- L-aspartate + ATP + Ammonium → AMP + L-asparagine + H+ + Diphosphate in the cytosol. asparagine synthetase (EC 6.3.1.1), encoded by g.244674.CDS.443. MetaNetX MNXR81756.
- L-asparagine + H2O → L-aspartate + Ammonium in the cytosol. L-Asparagine Amidohydrolase / Cyanoamino Acid Metabolism / Nitrogen Metabolism Ec:3.5.1.1 Ec:3.5.1.38, encoded by g.244674.CDS.605. MetaNetX MNXR81754.
- L-aspartate → Fumarate + Ammonium in the cytosol. L-aspartase (EC 4.3.1.1), encoded by g.244674.CDS.914. Rhea 16604; KEGG R00490; MetaNetX MNXR96099.
- 2-Oxoglutarate + L-aspartate ⇌ L-glutamate + Oxaloacetate in the cytosol. Aspartate Transaminase (EC 2.6.1.1), encoded by g.244674.CDS.647 or g.244674.CDS.1358 or g.244674.CDS.1475 or g.244674.CDS.1752 or g.244674.CDS.2017 or g.244674.CDS.1148. Rhea 21827; KEGG R00355; MetaNetX MNXR96079.

Subsystem: Alanine and aspartate metabolism